# Cytoskeleton organisation > plastid movement > WEB1-PMI2 actin filament reorganisation complex > component PMI2

Organism: Lactuca sativa
Source: MapMan bin assignment (PLAZA 5.0)

Genes assigned to this bin (2):
- Lsat_1_v5_gn_2_80961
- Lsat_1_v5_gn_4_155561

Identifier: 20.5.7.2
Parent bin: Cytoskeleton organisation > plastid movement > WEB1-PMI2 actin filament reorganisation complex
